Folate Metabolism in Streptomyces phaeochromogenes NRRL B 1248
Subsystem of EMBL GEMs Streptomyces phaeochromogenes NRRL B 1248, a genome-scale metabolic model of Streptomyces phaeochromogenes NRRL B 1248. It holds 10 reactions and 16 genes.
The model file names no subsystems; reactions are grouped by the subsystem or pathway that their identifiers have in BiGG, VMH, KEGG or MetaCyc, so a group may be only a fragment of its pathway.

1. Glycolaldehyde dehydrogenase (GCALDD), EC 1.2.1.21
   Glycolaldehyde + H2O + Nicotinamide adenine dinucleotide -> Glycolate + 2 H+ + Nicotinamide adenine dinucleotide - reduced  (cytosol)
   Genes: WP_055610757.1 or WP_055612985.1 or WP_055613526.1 or WP_079052735.1

2. 2-amino-4-hydroxy-6-hydroxymethyldihydropteridine diphosphokinase (HPPK)
   ATP + 2 Amino 4 hydroxy 6 hydroxymethyl 7 8 dihydropteridine -> AMP + H+ + 2 Amino 4 hydroxy 6 hydroxymethyl 7 8 dihydropteridine diphosphate  (cytosol)
   Genes: WP_055610776.1

3. Dihydropteroate synthase (FOLD3), EC 2.5.1.15
   4-Aminobenzoate + 2 Amino 4 hydroxy 6 hydroxymethyl 7 8 dihydropteridine diphosphate -> Dihydropteroate + Diphosphate  (cytosol)
   Genes: folP or WP_079052770.1

4. Methylenetetrahydrofolate dehydrogenase (NADP) (MTHFD), EC 1.5.1.5
   5,10-Methylenetetrahydrofolate + Nicotinamide adenine dinucleotide phosphate <-> 5,10-Methenyltetrahydrofolate + Nicotinamide adenine dinucleotide phosphate - reduced  (cytosol)
   Genes: OG437_RS30165 or WP_055616023.1 or WP_055618296.1

5. Methenyltetrahydrofolate cyclohydrolase (MTHFC), EC 3.5.4.9
   H2O + 5,10-Methenyltetrahydrofolate <-> 10-Formyltetrahydrofolate + H+  (cytosol)
   Genes: OG437_RS30165 or WP_055616023.1 or WP_055618296.1

6. Formyltetrahydrofolate deformylase (FTHFD), EC 3.5.1.10
   10-Formyltetrahydrofolate + H2O -> Formate + H+ + 5,6,7,8-Tetrahydrofolate  (cytosol)
   Genes: purU or WP_079053389.1

7. Tetrahydrofolate aminomethyltransferase (THFAT), EC 2.1.2.10
   H2O + 5,10-Methenyltetrahydrofolate -> 5-Formyltetrahydrofolate + H+  (cytosol)
   Genes: OG437_RS30255

8. 5 formethyltetrahydrofolate cyclo ligase (FTHFCL), EC 6.3.3.2
   5-Formyltetrahydrofolate + ATP -> ADP + 5,10-Methenyltetrahydrofolate + Phosphate  (cytosol)
   Genes: WP_055615844.1

9. Methylenetetrahydrofolate dehydrogenase  NAD (MTHFD2i), EC 1.5.1.15
   5,10-Methylenetetrahydrofolate + Nicotinamide adenine dinucleotide -> 5,10-Methenyltetrahydrofolate + Nicotinamide adenine dinucleotide - reduced  (cytosol)
   Genes: OG437_RS30165 or WP_055616023.1

10. 5 10 methylenetetrahydrofolatereductase  NADPH (MTHFR3), EC 1.5.1.20
   2 H+ + 5,10-Methylenetetrahydrofolate + Nicotinamide adenine dinucleotide phosphate - reduced -> 5-Methyltetrahydrofolate + Nicotinamide adenine dinucleotide phosphate  (cytosol)
   Genes: metF or WP_055616024.1

Genes: folP, WP_079052770.1, WP_055615844.1, purU, WP_079053389.1, WP_055610757.1, WP_055612985.1, WP_055613526.1, WP_079052735.1, WP_055610776.1, OG437_RS30165, WP_055616023.1, WP_055618296.1, metF, WP_055616024.1, OG437_RS30255